Gluconeogenesis in Methylotenera oryzisoli

Class: Carbohydrate biosynthesis. Proteins placed by automatic annotation (unreviewed entries).

Member: pyruvate, water dikinase (EC 2.7.9.2). Genes: C3Y98_01845 (A0A4Y9VUT7)
  pyruvate + ATP + H2O = phosphoenolpyruvate + AMP + phosphate + 2 H(+) [RHEA:11364]
Member: glucose-6-phosphate isomerase (EC 5.3.1.9). Genes: pgi (C3Y98_07215, A0A4Y9VTK1)
  alpha-D-glucose 6-phosphate = beta-D-fructose 6-phosphate [RHEA:11816]
Member: triose-phosphate isomerase (EC 5.3.1.1). Genes: tpiA (C3Y98_09340, A0A4Y9VQH0), tpiA (C3Y98_09205, A0A4Y9VQL9)
  D-glyceraldehyde 3-phosphate = dihydroxyacetone phosphate [RHEA:18585]
